Urea degradation in Aquipseudomonas campi

Class: Nitrogen metabolism. Proteins placed by automatic annotation (unreviewed entries).

Sub-pathway: CO(2) and NH(3) from urea (urease route)
Step 1 of 1: urease (EC 3.5.1.5). Genes: ureB (HNE05_02050, A0A6M8F4T0), ureA (HNE05_02060, A0A6M8F7N2), ureC (HNE05_02045, A0A6M8FDM7)
  urea + 2 H2O + H(+) = hydrogencarbonate + 2 NH4(+) [RHEA:20557]
